Organism: Zoysia japonica ssp. nagirizaki
Source: MapMan bin assignment (PLAZA 5.0)

Genes assigned to this bin (1):
- Zjn_sc00069.1.g00760.1.am.mk

MapMan bin: RNA biosynthesis > RNA polymerase II-dependent transcription > transcription elongation > ELONGATOR transcription elongation complex > component ELP4
Identifier: 15.3.5.2.4
Parent bin: RNA biosynthesis > RNA polymerase II-dependent transcription > transcription elongation > ELONGATOR transcription elongation complex
